Acetyl-CoA biosynthesis in Lachnoanaerobaculum gingivalis

Class: Metabolic intermediate biosynthesis. Proteins placed by automatic annotation (unreviewed entries).

Sub-pathway: acetyl-CoA from acetate
Step 1 of 2: acetate kinase (EC 2.7.2.1). Genes: ackA (EHV10_07040, A0A3P3QWA3)
  acetate + ATP = acetyl phosphate + ADP [RHEA:11352]
